Pseudomonas inefficax 7.8.24

Carbohydrate-active enzymes of this genome, by CAZy family (locus or protein name [GenBank protein]).
Taxonomy ID: 2078786
Lineage: cellular organisms; Bacteria; Pseudomonadati; Pseudomonadota; Gammaproteobacteria; Pseudomonadales; Pseudomonadaceae; Pseudomonas; Pseudomonas putida group
Glycoside Hydrolases (GH) in 34 proteins; GlycosylTransferases (GT) in 47 proteins; Polysaccharide Lyases (PL) in 3 proteins; Carbohydrate Esterases (CE) in 2 proteins; Auxiliary Activitys (AA) in 1 proteins; Carbohydrate-Binding Modules (CBM) in 8 proteins

GH3
  RIN61_06315 (BglX) [WNN40917.1]
  RIN61_19885 (NagZ) [WNN42340.1]
  RIN61_19890 (NagZ) [WNN42341.1]
GH5
  RIN61_17960 [WNN42330.1]
GH8
  RIN61_22440 (BcsZ) [WNN38924.1]
GH13
  RIN61_02330 [WNN40168.1]
  RIN61_24595 (TreS) [WNN39330.1]
  RIN61_02295 [WNN40161.1]
  RIN61_02325 (TreS) [WNN40167.1]
GH15
  RIN61_02260 [WNN40155.1]
GH17
  RIN61_18230 [WNN38139.1]
GH17+GT2
  RIN61_17420 [WNN37988.1]
GH19
  RIN61_20225 [WNN38506.1]
GH23
  RIN61_16945 (MltF) [WNN37898.1]
  RIN61_19815 [WNN38426.1]
  RIN61_26395 [WNN39672.1]
  RIN61_20825 [WNN38615.1]
GH23+CBM50+CBM50
  RIN61_02830 [WNN40259.1]
GH50
  RIN61_05675 [WNN40790.1]
GH73
  RIN61_03915 (FlgJ) [WNN40464.1]
GH77
  RIN61_02290 (MalQ) [WNN40160.1]
GH102
  RIN61_09600 [WNN41538.1]
GH103
  RIN61_08730 [WNN41371.1]
  RIN61_08765 (MltB) [WNN41378.1]
GH104
  RIN61_01410 [WNN39995.1]
GH148
  RIN61_24870 [WNN39382.1]
GH186
  RIN61_09875 [WNN41590.1]
GHnc
  RIN61_23640 [WNN39152.1]
  RIN61_23820 [WNN39185.1]
  RIN61_19120 (MltG) [WNN38302.1]
  RIN61_08760 [WNN41377.1]
GT2
  RIN61_03890 [WNN40459.1]
  RIN61_24895 [WNN39387.1]
  RIN61_22430 (BcsA) [WNN38922.1]
  RIN61_25255 [WNN39457.1]
  RIN61_24885 [WNN39385.1]
  RIN61_07125 [WNN41068.1]
  RIN61_03895 [WNN40460.1]
  RIN61_09870 (MdoH) [WNN41589.1]
  RIN61_24625 [WNN39336.1]
  RIN61_24910 [WNN39390.1]
GT2+GT2+GT2
  RIN61_03900 [WNN40461.1]
GT4
  RIN61_15870 [WNN37694.1]
  RIN61_13540 [WNN37266.1]
  RIN61_09425 [WNN41505.1]
  RIN61_18465 [WNN38183.1]
  RIN61_24905 [WNN39389.1]
  RIN61_09400 [WNN41500.1]
  RIN61_18460 [WNN38182.1]
  RIN61_19780 [WNN38420.1]
  RIN61_18510 [WNN38190.1]
  RIN61_18515 [WNN38191.1]
  RIN61_06500 [WNN40953.1]
GT5
  RIN61_02280 (GlgA) [WNN40158.1]
GT9
  RIN61_13535 (WaaC) [WNN37265.1]
  RIN61_13530 (WaaF) [WNN37264.1]
GT19
  RIN61_17545 (LpxB) [WNN38012.1]
GT26
  RIN61_24915 [WNN39391.1]
GT28
  RIN61_06850 (MurG) [WNN41022.1]
GT30
  RIN61_09350 (WaaA) [WNN41490.1]
GT35
  RIN61_09955 [WNN41605.1]
GT45+GT93
  RIN61_18540 [WNN38196.1]
GT51
  RIN61_14775 (PbpC) [WNN37495.1]
  RIN61_07745 (MrcB) [WNN41185.1]
  RIN61_10340 (MtgA) [WNN41677.1]
  RIN61_10225 [WNN41654.1]
GT104
  RIN61_18785 (EarP) [WNN38242.1]
GT119
  RIN61_06855 (FtsW) [WNN42256.1]
  RIN61_08770 (RodA) [WNN42270.1]
GT121
  RIN61_09390 [WNN41498.1]
GTnc
  RIN61_03645 [WNN40411.1]
  RIN61_09410 [WNN41502.1]
  RIN61_03640 [WNN40410.1]
  RIN61_09405 [WNN41501.1]
  RIN61_26510 (NrfB) [WNN39695.1]
  RIN61_18455 [WNN38181.1]
PL5
  RIN61_07155 [WNN41074.1]
PL7
  RIN61_01430 [WNN39999.1]
  RIN61_01815 [WNN40072.1]
CE4
  RIN61_03435 (PuuE) [WNN40373.1]
CE11
  RIN61_06820 (LpxC) [WNN41016.1]
AA10+CBM73
  RIN61_10170 (GbpA) [WNN41644.1]
CBM48+GH13
  RIN61_02285 (TreZ) [WNN40159.1]
  RIN61_02320 (GlgB) [WNN40166.1]
  RIN61_02305 (GlgX) [WNN40163.1]
CBM50
  RIN61_17630 [WNN38028.1]
  RIN61_13065 (LysM) [WNN42194.1]
  RIN61_09215 [WNN41463.1]